FAD biosynthesis in Sulfurirhabdus autotrophica

Class: Cofactor biosynthesis. Proteins placed by automatic annotation (unreviewed entries).

Sub-pathway: FAD from FMN
Step 1 of 1: FAD synthase (EC 2.7.7.2); riboflavin kinase (EC 2.7.1.26). Genes: EDC63_10333 (A0A4R3YB15)
  FMN + ATP + H(+) = FAD + diphosphate [RHEA:17237]
  riboflavin + ATP = FMN + ADP + H(+) [RHEA:14357]
